Organism: Eremothecium gossypii ATCC 10895. Proteins placed by automatic annotation (unreviewed entries).

Member: glutamate synthase (NADH) (EC 1.4.1.14). Genes: AGOS_ADR290W (Q759I7)
  2 L-glutamate + NAD(+) = L-glutamine + 2-oxoglutarate + NADH + H(+) [RHEA:13753]

Pathway: nitrogen metabolism (energy metabolism) in Eremothecium gossypii ATCC 10895.
